Organism: Rattus norvegicus (translated from human by orthology)
Evidence: text mining, prediction, high-throughput screens or automatic expansion of pathway diagrams; not curated as such by hand

Text-mined or predicted regulation:
- Transcription factors without a cited paper, each regulates transcription of [this gene product]: A0A8I5ZMQ8 [PAZAR, DoRothEA confidence D]

Target: A0A8I5ZRH9
Identifier: A0A8I5ZRH9